MapMan bin: External stimuli response > symbiont > solute transport > phosphate transporter (PT4)
Species: Setaria italica
Database: MapMan bin assignment (PLAZA 5.0)
Identifier: 26.10.4.2
Parent bin: External stimuli response > symbiont > solute transport

Genes assigned to this bin (1):
- Seita.5G250400
